Organism: Caballeronia glathei. Proteins placed by automatic annotation (unreviewed entries).

Sub-pathway: pyridoxine 5'-phosphate from D-erythrose 4-phosphate
Step 3 of 5: phosphoserine transaminase (EC 2.6.1.52). Genes: serC (BG61_26015, A0A069PIH5)
  O-phospho-L-serine + 2-oxoglutarate = 3-phosphooxypyruvate + L-glutamate [RHEA:14329]
  4-(phosphooxy)-L-threonine + 2-oxoglutarate = (R)-3-hydroxy-2-oxo-4-phosphooxybutanoate + L-glutamate [RHEA:16573]
Step 4 of 5: 4-hydroxythreonine-4-phosphate dehydrogenase (EC 1.1.1.262). Genes: pdxA (BG61_23770, A0A069PJM9)
  4-(phosphooxy)-L-threonine + NAD(+) = 3-amino-2-oxopropyl phosphate + CO2 + NADH [RHEA:32275]
Step 5 of 5: pyridoxine 5'-phosphate synthase (EC 2.6.99.2). Genes: pdxJ (BG61_02210, A0A069PTB3)
  3-amino-2-oxopropyl phosphate + 1-deoxy-D-xylulose 5-phosphate = pyridoxine 5'-phosphate + phosphate + 2 H2O + H(+) [RHEA:15265]

Pathway: pyridoxine 5'-phosphate biosynthesis (cofactor biosynthesis) in Caballeronia glathei.
